# Cellular respiration > tricarboxylic acid cycle > aconitase

Organism: Erigeron canadensis
Source: MapMan bin assignment (PLAZA 5.0)

Genes assigned to this bin (3):
- ECA236G4397
- ECA240G0161
- ECA240G4391

Identifier: 2.3.2
Parent bin: Cellular respiration > tricarboxylic acid cycle
